# Taurine and hypotaurine metabolism - Bubalus kerabau (carabao)
KEGG pathway bke00430
Organism: Bubalus kerabau (carabao) (Eukaryotes > Animals > Mammals > Artiodactyla)
Genes are placed on KEGG's reference pathway by orthology. The organism may not use every step.
Only part of this genome's gene assignments is listed here.
Class: Metabolism > Metabolism of other amino acids

[Reactions]
- L-Cysteine => 3-Sulfino-L-alanine. L-Cysteine + Oxygen <=> 3-Sulfino-L-alanine (R00893, EC 1.13.11.20). Catalysed by cysteine dioxygenase: CDO1 (129620817).
- L-Cysteate => Taurine. L-Cysteate <=> Taurine + CO2 (R01682, EC 4.1.1.15). Catalysed by glutamate decarboxylase: GAD2 (129626225), 129636047, GAD1 (129646314).
- Taurine => 5-L-Glutamyl-taurine. (5-L-Glutamyl)-peptide + Taurine <=> Peptide + 5-L-Glutamyl-taurine (R01687, EC 2.3.2.2). Catalysed by gamma-glutamyltranspeptidase / glutathione hydrolase: GGT7 (129625075), GGT6 (129649431); gamma-glutamyltranspeptidase / glutathione hydrolase / leukotriene-C4 hydrolase: GGT5 (129629954).
- Taurine => Taurocholate. Choloyl-CoA + Taurine <=> CoA + Taurocholate (R03720, EC 2.3.1.65). Catalysed by bile acid-CoA:amino acid N-acyltransferase: 129650548.
- 3-Sulfino-L-alanine => Hypotaurine. 3-Sulfino-L-alanine <=> Hypotaurine + CO2 (R02466, EC 4.1.1.15). Catalysed by glutamate decarboxylase: GAD2, 129636047, GAD1.
- Cysteamine => Hypotaurine. Cysteamine + Oxygen <=> Hypotaurine (R02467, EC 1.13.11.19). Catalysed by cysteamine dioxygenase: ADO (129659189).
